# Protein translocation > peroxisome > importomer translocation system > cargo-receptor docking complex

Organism: Punica granatum
Source: MapMan bin assignment (PLAZA 5.0)

Protein translocation > peroxisome > importomer translocation system > cargo-receptor docking complex > component Pex13 (2):
- PGR083G0513
- PGR102G0947

Protein translocation > peroxisome > importomer translocation system > cargo-receptor docking complex > component Pex14 (3):
PGR044G0511, PGR044G1312, PGR083G1389

Identifier: 23.4.1.2
Parent bin: Protein translocation > peroxisome > importomer translocation system
Child terms with annotated genes: Protein translocation > peroxisome > importomer translocation system > cargo-receptor docking complex > component Pex13 (2); Protein translocation > peroxisome > importomer translocation system > cargo-receptor docking complex > component Pex14 (3)
